# Cyanoamino acid metabolism - Brevibacterium casei
KEGG pathway bcau00460
Organism: Brevibacterium casei (Prokaryotes > Bacteria > Actinomycetota > Brevibacterium)
Genes are placed on KEGG's reference pathway by orthology. The organism may not use every step.
Only part of this genome's gene assignments is listed here.
Class: Metabolism > Metabolism of other amino acids

## Reactions
* Formamide => Ammonia. Formamide + H2O <=> Formate + Ammonia (R00524, EC 3.5.1.49). Catalysed by formamidase: I6G59_05490.
* Glycine <=> L-Serine. 5,10-Methylenetetrahydrofolate + Glycine + H2O <=> Tetrahydrofolate + L-Serine (R00945, EC 2.1.2.1). Catalysed by glycine hydroxymethyltransferase: I6G59_02195, I6G59_04350, I6G59_09090.
